# Gordonia bronchialis FDAARGOS_676

Carbohydrate-active enzymes of this genome, by CAZy family (locus or protein name [GenBank protein]).
Taxonomy ID: 2054
Lineage: cellular organisms; Bacteria; Bacillati; Actinomycetota; Actinomycetes; Mycobacteriales; Gordoniaceae; Gordonia
Glycoside Hydrolases (GH) in 35 proteins; GlycosylTransferases (GT) in 51 proteins; Carbohydrate Esterases (CE) in 7 proteins; Carbohydrate-Binding Modules (CBM) in 3 proteins

GH1 (2): FOB84_09825 [QGS24413.1]; FOB84_16595 [QGS25515.1]
GH2 (1): FOB84_18480 [QGS25814.1]
GH6 (1): FOB84_18500 [QGS25818.1]
GH13 (4): FOB84_08890 (TreY) [QGS24265.1]; FOB84_13660 [QGS27068.1]; FOB84_14050 [QGS25101.1]; FOB84_05055 [QGS23637.1]
GH15 (1): FOB84_02285 [QGS23183.1]
GH16 (3): FOB84_04155 [QGS23481.1]; FOB84_03065 [QGS23306.1]; FOB84_18615 (fragment) [QGS25837.1]
GH25 (1): FOB84_16285 [QGS25464.1]
GH27 (1): FOB84_06535 [QGS26898.1]
GH57 (1): FOB84_07455 [QGS24024.1]
GH63 (1): FOB84_24035 [QGS26726.1]
GH65 (1): FOB84_16410 [QGS25482.1]
GH77 (1): FOB84_06115 (MalQ) [QGS26885.1]
GH178 (1): FOB84_04420 [QGS23527.1]
GH183 (4): FOB84_13810 [QGS27073.1]; FOB84_00945 [QGS22968.1]; FOB84_01735 [QGS23096.1]; FOB84_19810 [QGS26038.1]
GHnc (7): FOB84_06945 [QGS23943.1]; FOB84_19595 [QGS26005.1]; FOB84_16025 [QGS27124.1]; FOB84_17690 [QGS25696.1]; FOB84_17985 [QGS25736.1]; FOB84_18945 [QGS25893.1]; FOB84_14530 [QGS25181.1]
GHnc+GH23 (1): FOB84_24635 [QGS27370.1]
GT1 (2): FOB84_12800 [QGS24892.1]; FOB84_23255 [QGS26603.1]
GT2 (12): FOB84_14570 [QGS25186.1]; FOB84_05110 [QGS23645.1]; FOB84_20815 [QGS26206.1]; FOB84_04930 (MftF) [QGS23613.1]; FOB84_22820 [QGS26529.1]; FOB84_22460 [QGS26471.1]; FOB84_20820 [QGS26207.1]; FOB84_11355 [QGS24662.1]; FOB84_18955 [QGS25894.1]; FOB84_19705 [QGS26022.1]; FOB84_04150 [QGS26849.1]; FOB84_11045 [QGS27002.1]
GT2+GT4 (1): FOB84_18510 [QGS25820.1]
GT4 (12): FOB84_20210 [QGS26106.1]; FOB84_18910 (MshA) [QGS25886.1]; FOB84_18375 [QGS25797.1]; FOB84_07450 [QGS24023.1]; FOB84_00395 [QGS22880.1]; FOB84_08550 [QGS24208.1]; FOB84_18520 [QGS25822.1]; FOB84_13965 [QGS25085.1]; FOB84_04410 [QGS23525.1]; FOB84_07235 (GlgA) [QGS26923.1]; FOB84_01460 [QGS23053.1]; FOB84_12330 [QGS24821.1]
GT20 (1): FOB84_19800 [QGS26036.1]
GT26 (1): FOB84_18540 [QGS25824.1]
GT28 (1): FOB84_08700 (MurG) [QGS24230.1]
GT35 (1): FOB84_11485 (GlgP) [QGS27012.1]
GT39 (1): FOB84_16445 [QGS27131.1]
GT51 (2): FOB84_00125 [QGS22835.1]; FOB84_21350 [QGS27234.1]
GT53 (5): FOB84_22625 [QGS26498.1]; FOB84_22620 [QGS26497.1]; FOB84_22635 [QGS26500.1]; FOB84_22640 [QGS26501.1]; FOB84_22630 [QGS26499.1]
GT81 (2): FOB84_13260 [QGS24974.1]; FOB84_07215 [QGS23982.1]
GT85 (1): FOB84_22595 [QGS26492.1]
GT87 (5): FOB84_08590 (fragment) [QGS26951.1]; FOB84_18205 [QGS27167.1]; FOB84_12375 [QGS24828.1]; FOB84_12360 [QGS27035.1]; FOB84_11275 (fragment) [QGS24648.1]
GT119 (2): FOB84_08695 (FtsW) [QGS26954.1]; FOB84_23660 [QGS26663.1]
GTnc (1): FOB84_22830 [QGS27270.1]
CE1 (1): FOB84_15875 [QGS25395.1]
CE4 (1): FOB84_13225 (PuuE) [QGS24967.1]
CE5 (2): FOB84_02240 [QGS23177.1]; FOB84_02295 [QGS23184.1]
CE14 (2): FOB84_07120 (MshB) [QGS26919.1]; FOB84_15665 (McA) [QGS25362.1]
CEnc (1): FOB84_22800 [QGS26526.1]
CBM48+GH13 (3): FOB84_08895 (GlgX) [QGS24266.1]; FOB84_08840 (TreZ) [QGS24255.1]; FOB84_14055 (GlgB) [QGS25102.1]